EMBL GEMs Sulfurospirillum cavolei UCH003: Membrane Lipid Metabolism
Organism: Sulfurospirillum cavolei UCH003
30 reactions and 7 genes.
The model file names no subsystems; reactions are grouped by the subsystem or pathway that their identifiers have in BiGG, VMH, KEGG or MetaCyc, so a group may be only a fragment of its pathway.

1. 3-cis-2-trans-enoyl-CoA isomerase, EC 5.3.3.8
   Tetradecenoyl-CoA (n-C14:1CoA) <-> Trans-Tetradec-2-enoyl-CoA  (cytosol)
   Genes: WP_060825249.1

2. 3-hydroxyacyl-CoA dehydratase (3-hydroxytetradecanoyl-CoA), EC 4.2.1.74
   (S)-3-Hydroxytetradecanoyl-CoA <-> H2O + Trans-Tetradec-2-enoyl-CoA  (cytosol)

3. 3-cis-2-trans-enoyl-CoA isomerase, EC 5.3.3.8
   Hexadecenoyl-CoA (n-C16:1CoA) <-> Trans-Hexadec-2-enoyl-CoA  (cytosol)
   Genes: WP_060825249.1

4. Acyl-CoA dehydrogenase (hexadecanoyl-CoA), EC 1.3.99.3
   FAD + Palmitoyl-CoA (n-C16:0CoA) <-> FADH2 + Trans-Hexadec-2-enoyl-CoA  (cytosol)

5. 3-hydroxyacyl-CoA dehydratase (3-hydroxyhexadecanoyl-CoA), EC 4.2.1.74
   (S)-3-Hydroxyhexadecanoyl-CoA <-> H2O + Trans-Hexadec-2-enoyl-CoA  (cytosol)

6. 3-cis-2-trans-enoyl-CoA isomerase, EC 5.3.3.8
   Octadecenoyl-CoA (n-C18:1CoA) <-> Trans-Octadec-2-enoyl-CoA  (cytosol)
   Genes: WP_060825249.1

7. 3-hydroxyacyl-CoA dehydratase (3-hydroxyoctadecanoyl-CoA), EC 4.2.1.134
   (S)-3-Hydroxyoctadecanoyl-CoA <-> H2O + Trans-Octadec-2-enoyl-CoA  (cytosol)

8. 3-hydroxyacyl-CoA dehydratase (3-hydroxybutanoyl-CoA), EC 4.2.1.55
   (S)-3-Hydroxybutanoyl-CoA <-> Crotonoyl-CoA + H2O  (cytosol)

9. 3-hydroxyacyl-CoA dehydrogenase (acetoacetyl-CoA), EC 1.1.1.35
   (S)-3-Hydroxybutanoyl-CoA + NAD+ -> Acetoacetyl-CoA + H+ + NADH  (cytosol)
   Genes: WP_060825249.1

10. Acetyl-CoA C-acetyltransferase, EC 2.3.1.9
   2 Acetyl-CoA <-> Acetoacetyl-CoA + CoA  (cytosol)

11. 3-hydroxyacyl-CoA dehydrogenase (3-oxotetradecanoyl-CoA), EC 1.1.1.35
   (S)-3-Hydroxytetradecanoyl-CoA + NAD+ -> 3-Oxotetradecanoyl-CoA + H+ + NADH  (cytosol)
   Genes: WP_060825249.1

12. Acetyl-CoA C-acyltransferase (dodecanoyl-CoA) (r), EC 2.3.1.9
   Acetyl-CoA + Dodecanoyl-CoA (n-C12:0CoA) <-> 3-Oxotetradecanoyl-CoA + CoA  (cytosol)

13. 3-hydroxyacyl-CoA dehydrogenase (3-oxohexadecanoyl-CoA), EC 1.1.1.35
   (S)-3-Hydroxyhexadecanoyl-CoA + NAD+ -> 3-Oxohexadecanoyl-CoA + H+ + NADH  (cytosol)
   Genes: WP_060825249.1

14. Acetyl-CoA C-acyltransferase (tetradecanoyl-CoA) (r), EC 2.3.1.9
   Acetyl-CoA + Tetradecanoyl-CoA (n-C14:0CoA) <-> 3-Oxohexadecanoyl-CoA + CoA  (cytosol)

15. 3-hydroxyacyl-CoA dehydrogenase (3-oxooctadecanoyl-CoA), EC 1.1.1.35
   (S)-3-Hydroxyoctadecanoyl-CoA + NAD+ -> 3-Oxooctadecanoyl-CoA + H+ + NADH  (cytosol)
   Genes: WP_060825249.1

16. Acetyl-CoA acyltransferase (hexadecanoyl-CoA), (r)
   3-Oxooctadecanoyl-CoA + CoA <-> Acetyl-CoA + Palmitoyl-CoA (n-C16:0CoA)  (cytosol)

17. Acetyl-CoA carboxylase, EC 6.4.1.2
   Acetyl-CoA + ATP + Bicarbonate -> ADP + H+ + Malonyl-CoA + Phosphate  (cytosol)

18. Malonyl-CoA-ACP transacylase, EC 2.3.1.86
   Acyl carrier protein + Malonyl-CoA <-> CoA + Malonyl-[acyl-carrier protein]  (cytosol)
   Genes: WP_060826511.1

19. Fatty acid biosynthesis (n-C14:0)
   Acetoacetyl-ACP + 17 H+ + 5 Malonyl-[acyl-carrier protein] + 12 NADPH -> 5 Acyl carrier protein + 5 CO2 + 6 H2O + Myristoyl-ACP (n-C14:0ACP) + 12 NADP+  (cytosol)
   Genes: WP_039671944.1 and WP_060825364.1 and WP_060825365.1 and WP_060826574.1

20. Acetyl-CoA ACP transacylase, EC 2.3.1.86
   Acyl carrier protein + Acetyl-CoA <-> Acetyl-ACP + CoA  (cytosol)
   Genes: WP_060826762.1

21. Beta-ketoacyl-ACP synthase, EC 2.3.1.86
   Acetyl-ACP + H+ + Malonyl-[acyl-carrier protein] -> Acyl carrier protein + Acetoacetyl-ACP + CO2  (cytosol)
   Genes: WP_060825365.1

22. Fatty acid biosynthesis (n-C16:0)
   Acetoacetyl-ACP + 20 H+ + 6 Malonyl-[acyl-carrier protein] + 14 NADPH -> 6 Acyl carrier protein + 6 CO2 + 7 H2O + 14 NADP+ + Palmitoyl-ACP (n-C16:0ACP)  (cytosol)
   Genes: WP_039671944.1 and WP_060825364.1 and WP_060825365.1 and WP_060826574.1

23. Fatty acid biosynthesis (n-C18:1)
   Acetoacetyl-ACP + 22 H+ + 7 Malonyl-[acyl-carrier protein] + 15 NADPH -> 7 Acyl carrier protein + 7 CO2 + 8 H2O + 15 NADP+ + Cis-octadec-11-enoyl-[acyl-carrier protein] (n-C18:1)  (cytosol)
   Genes: WP_039671944.1 and WP_060825364.1 and WP_060825365.1 and WP_060826574.1

24. Beta-ketoacyl-ACP synthase (2), EC 2.3.1.180
   Acetyl-CoA + H+ + Malonyl-[acyl-carrier protein] -> Acetoacetyl-ACP + CO2 + CoA  (cytosol)
   Genes: WP_060826762.1

25. 3-hydroxyacyl-CoA dehydrogenase (3-oxohexanoyl-CoA), EC 1.1.1.35
   3-Oxohexanoyl-CoA + H+ + NADH <-> (S)-3-Hydroxyhexanoyl-CoA + NAD+  (cytosol)

26. 3-hydroxyacyl-CoA dehydrogenase (3-oxohexanoyl-CoA), EC 1.1.1.35
   (S)-3-Hydroxyhexanoyl-CoA + NAD+ -> 3-Oxohexanoyl-CoA + H+ + NADH  (cytosol)
   Genes: WP_060825249.1

27. 3-hydroxyacyl-CoA dehydrogenase (3-oxooctanoyl-CoA), EC 1.1.1.35
   3-Oxooctanoyl-CoA + H+ + NADH <-> (S)-3-Hydroxyoctanoyl-CoA + NAD+  (cytosol)

28. 3-hydroxyacyl-CoA dehydrogenase (3-oxooctanoyl-CoA), EC 1.1.1.35
   (S)-3-Hydroxyoctanoyl-CoA + NAD+ -> 3-Oxooctanoyl-CoA + H+ + NADH  (cytosol)
   Genes: WP_060825249.1

29. 3-hydroxyacyl-CoA dehydrogenase (3-oxododecanoyl-CoA), EC 1.1.1.35
   3-Oxododecanoyl-CoA + H+ + NADH <-> (S)-3-Hydroxydodecanoyl-CoA + NAD+  (cytosol)

30. 3-hydroxyacyl-CoA dehydrogenase (3-oxododecanoyl-CoA), EC 1.1.1.35
   (S)-3-Hydroxydodecanoyl-CoA + NAD+ -> 3-Oxododecanoyl-CoA + H+ + NADH  (cytosol)
   Genes: WP_060825249.1

Genes: WP_060826762.1, WP_039671944.1, WP_060825364.1, WP_060825365.1, WP_060826574.1, WP_060825249.1, WP_060826511.1